A KEGG organism pathway
Organism: Pseudomonas simiae PCL1751 (Prokaryotes > Bacteria > other Gammaproteobacteria > Pseudomonas)
Genes are placed on KEGG's reference pathway by orthology. The organism may not use every step.

[Genes]
ppiA (PF1751_v1c40330): peptidyl-prolyl cis-trans isomerase A [K03767; EC 5.2.1.8]

The pathway described above: Viral life cycle - HIV-1 - Pseudomonas simiae PCL1751
KEGG pathway pfw03250
Class: Genetic Information Processing > Information processing in viruses
